L-serine biosynthesis in Patiriisocius marinus

Class: Amino-acid biosynthesis. Proteins placed by automatic annotation (unreviewed entries).

Sub-pathway: L-serine from 3-phospho-D-glycerate
Step 2 of 3: phosphoserine transaminase (EC 2.6.1.52). Genes: serC (ULMA_13740, A0A5J4IWJ8)
  O-phospho-L-serine + 2-oxoglutarate = 3-phosphooxypyruvate + L-glutamate [RHEA:14329]
  4-(phosphooxy)-L-threonine + 2-oxoglutarate = (R)-3-hydroxy-2-oxo-4-phosphooxybutanoate + L-glutamate [RHEA:16573]
